RNA biosynthesis > transcriptional regulation > NIN-like  transcription factor superfamily
Fragaria vesca, MapMan bin assignment (PLAZA 5.0)

Identifier: 15.5.6
Parent bin: RNA biosynthesis > transcriptional regulation
Child terms with annotated genes: RNA biosynthesis > transcriptional regulation > NIN-like  transcription factor superfamily > transcription factor (RKD) (6); RNA biosynthesis > transcriptional regulation > NIN-like  transcription factor superfamily > transcription factor (NLP) (3)

RNA biosynthesis > transcriptional regulation > NIN-like  transcription factor superfamily > transcription factor (RKD) (6):
- FvH4_1g10460
- FvH4_5g14910
- FvH4_5g32040
- FvH4_6g10050
- FvH4_7g07010
- FvH4_7g31350

RNA biosynthesis > transcriptional regulation > NIN-like  transcription factor superfamily > transcription factor (NLP) (3):
FvH4_1g24430 FvH4_5g11570 FvH4_5g25270
